# Hnrnpk
Organism: Mus musculus (translated from human by orthology)
Identifier: P61979
Protein name: Heterogeneous nuclear ribonucleoprotein K

Regulation collected from pathway and interaction resources:
- Prkcd (Protein kinase C delta type) inhibits (majority of sources) or activates Hnrnpk [BEL-Large-Corpus, HPRD, PhosphoNetworks, PhosphoPoint, PhosphoSite, REACH, SIGNOR, Sparser, Wang, iPTMnet, phosphoELM; PMID 10329716, 11231586, 11259409, 15302935, 16083285, 16964243, 17081983, 25104022, 15212693]
- Src (Proto-oncogene tyrosine-protein kinase Src) activates (majority of sources) or inhibits Hnrnpk [HINT, HPRD, HPRD-phos, Li2012, Lit-BM-17, PhosphoPoint, PhosphoSite, REACH, SIGNOR, SPIKE, Sparser, iPTMnet, phosphoELM; PMID 16854432, 17178840, 12052863, 7516469, 24642125, 21184736, 16713569, 7592945]
- Mapk1 (Mitogen-activated protein kinase 1) acts on Hnrnpk [PhosphoSite, iPTMnet; PMID 11231586, 11259409, 16564677, 20960454, 24236111, 25410660]
- Aurka (Aurora kinase A) acts on Hnrnpk [HINT, PhosphoSite, RLIMS-P, Sparser, iPTMnet; PMID 21821029, 28218735, 31110205, 22852086, 26782714]
- Prmt1 (Protein arginine N-methyltransferase 1) acts on Hnrnpk [HINT, HPRD, IntAct, REACH, SPIKE; PMID 12183049, 19101556, 12529443, 16713569]
- Fyn (Tyrosine-protein kinase Fyn) acts on Hnrnpk [HINT, HPRD, PhosphoPoint, SPIKE; PMID 7516469, 9185665, 16713569]
- Mapk3 (Mitogen-activated protein kinase 3) inhibits Hnrnpk [HPRD, PhosphoNetworks, PhosphoSite, SIGNOR, iPTMnet, phosphoELM; PMID 11231586, 11259409, 16564677]
- Mdm2 (E3 ubiquitin-protein ligase Mdm2) inhibits Hnrnpk [BioGRID, HINT, InnateDB, SPIKE; PMID 19249676, 23092970, 16360036]
- Adrb2 (Beta-2 adrenergic receptor) acts on Hnrnpk [Cellinker, InnateDB; PMID 23798571, 25402006]
- Cdk1 (Cyclin-dependent kinase 1) acts on Hnrnpk [HPRD, NetworKIN, PhosphoSite, iPTMnet, phosphoELM; PMID 17570479, 27851963]
- Csk (Tyrosine-protein kinase CSK) acts on Hnrnpk [HPRD, PhosphoPoint, SPIKE; PMID 12052863, 16713569]
- E2f1 (Transcription factor E2F1) inhibits Hnrnpk [SPIKE; PMID 17001603, 19541929]
- Hck (Tyrosine-protein kinase HCK) acts on Hnrnpk [HPRD, PhosphoPoint, SPIKE; PMID 12029088, 17145710]
- Itk acts on Hnrnpk [HPRD, PhosphoPoint, SPIKE; PMID 8810341, 16713569]
- Mapk8 activates Hnrnpk [HPRD, PhosphoNetworks, PhosphoSite, SIGNOR, iPTMnet, phosphoELM; PMID 11231586, 11259409]
- Tyk2 activates Hnrnpk [HuRI, IntAct, Wang; PMID 25416956, 29892012]
- Atr acts on Hnrnpk [SPIKE; PMID 17478428]
- Cdk2 (Cyclin-dependent kinase 2) acts on Hnrnpk [HPRD, PhosphoSite, Sparser, iPTMnet, phosphoELM; PMID 30836866]
- Lyn (Tyrosine-protein kinase Lyn) activates Hnrnpk [HPRD, PhosphoNetworks, PhosphoPoint, Wang; PMID 7516469]
- Signalling regulators without a cited paper, each activates Hnrnpk: Akt1, Bmx, Btk, Cdk4, Csnk2a1, Csnk2a2, Ephb3, Fgr, Lck, Nek3, Pak1, Pdpk1, Prkaca, Prkcz, Ret, Rps6kb1, Srpk1, Wee1 [PhosphoNetworks, Wang]; Gsk3b, Prkch, Ptk2b, Syk [Wang]
- Signalling regulators without a cited paper, each acts on Hnrnpk: Atm [SPIKE]; Fastk [PhosphoPoint]
- Ar (Androgen receptor) regulates transcription of Hnrnpk [HTRIdb; PMID 20610535]
- Foxp3 (Forkhead box protein P3) regulates transcription of Hnrnpk [HTRIdb; PMID 20554955]
- Srebf1 (Sterol regulatory element-binding protein 1) induces transcription of Hnrnpk [GOA; PMID 31501273]
- Phosphorylation at Tyr72 by Src [HPRD, KEA, PhosphoSite, SIGNOR; PMID 12052863]
- Phosphorylation at Ser216 by Mapk8 [HPRD, PhosphoSite, SIGNOR, phosphoELM; PMID 11259409]; Mapk10 [SIGNOR; PMID 11259409]; Cdk2 [HPRD, PhosphoSite, Sparser, phosphoELM; PMID 30836866]; Cdk1 [HPRD, PhosphoSite, phosphoELM]
- Phosphorylation at Tyr225 by Src [HPRD, KEA, PhosphoSite, SIGNOR; PMID 12052863]
- Phosphorylation at Tyr230 by Src [HPRD, KEA, Li2012, PhosphoSite, SIGNOR, phosphoELM; PMID 12052863]
- Phosphorylation at Tyr234 by Src [HPRD, KEA, PhosphoSite, SIGNOR, phosphoELM; PMID 12052863]
- Phosphorylation at Tyr236 by Src [HPRD, KEA, PhosphoSite, SIGNOR, phosphoELM; PMID 12052863]
- Phosphorylation at Ser284 by Prkcd [BEL-Large-Corpus, HPRD, KEA, PhosphoSite, phosphoELM; PMID 10329716, 11231586, 11259409, 15302935, 16083285, 16964243, 17081983, 15212693]; Mapk3 [HPRD, PhosphoNetworks, PhosphoSite, SIGNOR, phosphoELM; PMID 11231586, 16564677, 11259409]; Mapk10 [SIGNOR; PMID 11231586]; Cdk2 [PhosphoSite, Sparser; PMID 30836866]; Mapk1 [PhosphoSite]
- Phosphorylation at Ser302 by Prkcd [HPRD, KEA, PhosphoSite, REACH, SIGNOR, Sparser, phosphoELM; PMID 10329716, 25104022]
- Phosphorylation at Ser353 by Mapk3 [HPRD, KEA, PhosphoNetworks, PhosphoSite, phosphoELM; PMID 11231586, 11259409]; Mapk8 [HPRD, KEA, PhosphoSite, SIGNOR, phosphoELM; PMID 11231586, 11259409]; Mapk10 [SIGNOR; PMID 11259409]
- Phosphorylation at Ser379 by Aurka [PhosphoSite, RLIMS-P, Sparser; PMID 21821029, 22852086, 26782714]
- Phosphorylation at Tyr380 by Src [HPRD, KEA, PhosphoSite, SIGNOR, phosphoELM; PMID 12052863]
- Phosphorylation at Tyr458 by Src [PhosphoSite, REACH, Sparser; PMID 21184736]
- Binding partners, no direction known: Cebpb [HPRD, SPIKE; PMID 9553145, 16713569]; Cnnm3 [HPRD, HuRI, SPIKE; PMID 16189514, 16713569]; Ddx1 [HPRD, SPIKE; PMID 12183465, 16713569]; Dido1 [HPRD, SPIKE; PMID 16189514, 16713569]; Grap2 [HPRD, SPIKE; PMID 16189514, 16713569]; Grb2 [HINT, IntAct, Lit-BM-17, SPIKE; PMID 12577067, 20936779, 21988832, 25416956, 19380743, 17145710]; Hmgb1 [HINT, HPRD, SPIKE; PMID 11748221, 16713569]; Hnrnpd [HINT, InnateDB, Lit-BM-17; PMID 35271311, 26318153, 22365833, 26496610]; Hnrnpk [DIP, HINT, HPRD, HuRI, IntAct, Lit-BM-17, NetPath; PMID 16004877, 10772858, 16189514, 22365833, 25416956, 29892012, 32499643, 15860232]; Hnrnpl [HINT, HPRD, IntAct, Lit-BM-17, SPIKE; PMID 10772858, 10809782, 33174841, 35271311, 16713569]; Khdrbs2 [HPRD, HuRI, IntAct, SPIKE; PMID 16189514, 30886144, 32296183, 16713569]; Khdrbs3 [HPRD, HuRI, SPIKE; PMID 16189514, 16713569]; Matr3 [HPRD, HuRI, IntAct, SPIKE; PMID 16189514, 25416956, 32296183, 16713569]; Nck2 [HINT, HPRD, SPIKE; PMID 11557983, 16189514, 16713569]; Npdc1 [HPRD, HuRI, SPIKE; PMID 16189514, 16713569]; Pcbp1 [HPRD, SPIKE; PMID 16713569]; Pcbp2 [HPRD, Lit-BM-17, SPIKE; PMID 10772858, 16713569]; Prpf31 [HINT, HuRI, IntAct; PMID 25910212, 27107012, 32296183]; Prr3 [HINT, HuRI, IntAct; PMID 33961781, 25416956, 29892012]; Ptbp1 [Lit-BM-17, SPIKE; PMID 10772858]; Qki [HPRD, HuRI, IntAct, Lit-BM-17, SPIKE; PMID 16189514, 16713569, 25416956, 29892012]; Rbm14 [HINT, IntAct; PMID 26871637, 35271311]; Rbm3 [HINT, HuRI, IntAct, SPIKE; PMID 35271311, 25416956, 16713569]; Rbm4 [HINT, IntAct; PMID 26871637, 35271311]; Rbm4 [HINT, IntAct; PMID 26871637, 35271311]; Rbm41 [HPRD, SPIKE; PMID 16189514, 17145710]; Rbm42 [HINT, HPRD, IntAct, SPIKE; PMID 35271311, 16189514, 22365833, 29892012]; Rbmx [HINT, HPRD, HuRI, IntAct, SPIKE; PMID 10749975, 16189514, 21516116, 22365833, 25416956, 32296183, 16713569]; Safb [HPRD, SPIKE; PMID 10809782, 16713569]; Snrpa [HINT, HuRI, IntAct; PMID 35271311, 22365833, 25416956]
- Binding partners, no direction known: Sorbs3 [HPRD, HuRI, IntAct, SPIKE; PMID 16189514, 25416956, 17145710]; Srsf3 [HPRD, HuRI, SPIKE; PMID 10809782, 16713569]; Tbp [HPRD, MPPI, SPIKE; PMID 8628302]; Top1 [HINT, SPIKE; PMID 15848144, 35271311, 17145710]; Ube2i [HPRD, SPIKE; PMID 16189514, 16713569]; Vav1 [HINT, HPRD, NetPath, SPIKE, Wang; PMID 7862126, 8051112, 15860232, 16713569]; Wbp4 [HINT, SPIKE; PMID 16055720, 28838205]; Ybx1 [HPRD, SPIKE; PMID 10809782, 16713569]; Ythdc1 [HuRI, IntAct; PMID 25416956, 29892012]